Organism: Flavobacterium bomense. Proteins placed by automatic annotation (unreviewed entries).

Sub-pathway: GMP from XMP (L-Gln route)
Step 1 of 1: GMP synthase (glutamine-hydrolyzing) (EC 6.3.5.2). Genes: guaA (EKL98_05020, A0A432CPI7)
  XMP + L-glutamine + ATP + H2O = GMP + L-glutamate + AMP + diphosphate + 2 H(+) [RHEA:11680]

Pathway: GMP biosynthesis (purine metabolism) in Flavobacterium bomense.
